NADH dehydrogenase in Temperatibacter marinus NBRC 110045

Genome GCF_031598375.1 (Alphaproteobacteria); 15 of 15 orthologous groups present.

- NuoB, NADH:ubiquinone oxidoreductase 20 kD subunit (chain B) or related Fe-S oxidoreductase (COG0377; EC 7.1.1.2): QGN29_RS12725 (WP_310798250.1, 188 aa)
  a ubiquinone + NADH + 5 H(+)(in) = a ubiquinol + NAD(+) + 4 H(+)(out)
- NuoD, NADH:ubiquinone oxidoreductase 49 kD subunit (chain D) (COG0649; EC 7.1.1.2): QGN29_RS12715 (WP_310798248.1, 394 aa)
  a ubiquinone + NADH + 5 H(+)(in) = a ubiquinol + NAD(+) + 4 H(+)(out)
- NuoK, NADH:ubiquinone oxidoreductase subunit 11 or 4L (chain K) (COG0713; EC 7.1.1.2): QGN29_RS12680 (WP_310800034.1, 102 aa)
  a ubiquinone + NADH + 5 H(+)(in) = a ubiquinol + NAD(+) + 4 H(+)(out)
- NuoA, NADH:ubiquinone oxidoreductase subunit 3 (chain A) (COG0838; EC 7.1.1.2): QGN29_RS12730 (WP_310798251.1, 121 aa)
  a ubiquinone + NADH + 5 H(+)(in) = a ubiquinol + NAD(+) + 4 H(+)(out)
- NuoJ, NADH:ubiquinone oxidoreductase subunit 6 (chain J) (COG0839; EC 7.1.1.2): QGN29_RS12685 (WP_310798242.1, 213 aa)
  a ubiquinone + NADH + 5 H(+)(in) = a ubiquinol + NAD(+) + 4 H(+)(out)
- NuoC, NADH:ubiquinone oxidoreductase 27 kD subunit (chain C) (COG0852; EC 7.1.1.2): QGN29_RS12720 (WP_310798249.1, 209 aa)
  a ubiquinone + NADH + 5 H(+)(in) = a ubiquinol + NAD(+) + 4 H(+)(out)
- NuoH, NADH:ubiquinone oxidoreductase subunit 1 (chain H) (COG1005; EC 7.1.1.2): QGN29_RS12695 (WP_310798244.1, 353 aa)
  a ubiquinone + NADH + 5 H(+)(in) = a ubiquinol + NAD(+) + 4 H(+)(out)
- NuoN, NADH:ubiquinone oxidoreductase subunit 2 (chain N) (COG1007; EC 7.1.1.2): QGN29_RS12665 (WP_310798239.1, 483 aa)
  a ubiquinone + NADH + 5 H(+)(in) = a ubiquinol + NAD(+) + 4 H(+)(out)
- NuoM, NADH:ubiquinone oxidoreductase subunit 4 (chain M) (COG1008; EC 7.1.1.2): QGN29_RS12670 (WP_310798240.1, 514 aa)
  a ubiquinone + NADH + 5 H(+)(in) = a ubiquinol + NAD(+) + 4 H(+)(out)
- NuoL, Membrane H+-translocase/NADH:ubiquinone oxidoreductase subunit 5 (chain L)/Multisubunit Na+/H+ antiporter, MnhA subunit (COG1009; EC 7.1.1.2): QGN29_RS12675 (WP_310798241.1, 696 aa)
  a ubiquinone + NADH + 5 H(+)(in) = a ubiquinol + NAD(+) + 4 H(+)(out)
- NuoG, NADH dehydrogenase/NADH:ubiquinone oxidoreductase 75 kD subunit (chain G) (COG1034; EC 7.1.1.2): QGN29_RS12700 (WP_310798245.1, 680 aa)
  a ubiquinone + NADH + 5 H(+)(in) = a ubiquinol + NAD(+) + 4 H(+)(out)
- NuoI, Formate hydrogenlyase subunit 6/NADH:ubiquinone oxidoreductase 23 kD subunit (chain I) (COG1143; EC 7.1.1.2): QGN29_RS12690 (WP_310798243.1, 159 aa)
  a ubiquinone + NADH + 5 H(+)(in) = a ubiquinol + NAD(+) + 4 H(+)(out)
- NuoF, NADH:ubiquinone oxidoreductase, NADH-binding 51 kD subunit (chain F) (COG1894; EC 7.1.1.2): QGN29_RS12705 (WP_310798246.1, 428 aa)
  a ubiquinone + NADH + 5 H(+)(in) = a ubiquinol + NAD(+) + 4 H(+)(out)
- NuoE, NADH:ubiquinone oxidoreductase 24 kD subunit (chain E) (COG1905; EC 7.1.1.2): QGN29_RS12710 (WP_310798247.1, 199 aa)
  a ubiquinone + NADH + 5 H(+)(in) = a ubiquinol + NAD(+) + 4 H(+)(out)
- NDUFA12, NADH:ubiquinone oxidoreductase NDUFA12 subunit (Leigh syndrome) (COG3761): QGN29_RS12120 (WP_310798130.1, 129 aa)
